Pathway: Vancomycin resistance - Ignavigranum ruoffiae
KEGG pathway iru01502
Organism: Ignavigranum ruoffiae (Prokaryotes > Bacteria > Bacilli > Ignavigranum)
Projected from a reference pathway through KEGG orthologs, so not all of it need apply to this organism.
Only part of this genome's gene assignments is listed here.
Class: Human Diseases > Drug resistance: antimicrobial

Vancomycin (VCM) is a glycopeptide antibiotic agent that inhibits the synthesis of peptidolgycan in the production of bacterial cell walls. It is active in most Gram-positive bacteria and acts by binding to the D-Ala-D-Ala C-terminus of pentapeptide, thus blocking the addition of subunits to the peptidoglycan backbone. The resistance to VCM was first described among enterococci in the late 1980s in Europe. Subsequently, vancomycin-resistant enteococci (VRE) have been observed in many countries. The genes encoding resistance are carried on plasmids that can tranfer themselves from cell to cell and on tranponsons that can jump from plamids to the chromosome. Up to now, at least six resistance operon types are characterized, namely VanA, VanB, VanC, VanD, VanE and VanG. The VanA and VanB operons are detected on plasmids or in the chromosome, whereas the rest are found in the chromosome. In addition, Streptomyces, which is non-pathogenic, non-glycopeptide-producing actinomycete, also shows high-level resistance to VCM. In Streptomyces, novel genes (vanK and vanJ) are characterized with no counterparts found in the resistance clusters of pathogenic bacteria. The expression of vancomycin resistance pathway is induced by the VanS-VanR two component system, and D-Ala-D-Lac or D-Ala-D-Ser dipsipeptides are formed in place of D-Ala-D-Ala dipeptide. Thus, VCM cannot bind to pentadepsipeptide[D-Lac] or pentadepsipeptide[D-Ser]. The D-Ala-D-Lac variation shows high levels of resistance to VCM, especially in VanA type, wheras the D-Ala-D-Ser variation shows low levels of resistance. The modified pepidoglycan can interact with cross-linking enzymes (PBPs), thus cell wall is successfully formed.

Genes:
* mraY (M0R79_06545): phospho-N-acetylmuramoyl-pentapeptide-transferase [K01000; EC 2.7.8.13]
* alr (M0R79_04005): alanine racemase [K01775; EC 5.1.1.1]
* M0R79_03990: UDP-N-acetylmuramoyl-tripeptide--D-alanyl-D-alanine ligase [K01929; EC 6.3.2.10]
* murG (M0R79_06555): UDP-N-acetylglucosamine--N-acetylmuramyl-(pentapeptide) pyrophosphoryl-undecaprenol N-acetylglucosamine transferase [K02563; EC 2.4.1.227]
